Pectin degradation in Lysinibacillus halotolerans

Class: Glycan metabolism. Proteins placed by automatic annotation (unreviewed entries).

Sub-pathway: 2-dehydro-3-deoxy-D-gluconate from pectin
Step 4 of 5: 5-dehydro-4-deoxy-D-glucuronate isomerase (EC 5.3.1.17). Genes: kduI (EC501_12330, A0A3M8H6Q7)
  5-dehydro-4-deoxy-D-glucuronate = 3-deoxy-D-glycero-2,5-hexodiulosonate [RHEA:23896]
